UMP biosynthesis via de novo pathway in Roseovarius nubinhibens ISM

Class: Pyrimidine metabolism. Proteins placed by automatic annotation (unreviewed entries).

Sub-pathway: (S)-dihydroorotate from bicarbonate
Step 1 of 3: carbamoyl-phosphate synthase (glutamine-hydrolyzing) (EC 6.3.5.5); glutaminase (EC 3.5.1.2). Genes: carA (ISM_09911, A3SQM0)
  hydrogencarbonate + L-glutamine + 2 ATP + H2O = carbamoyl phosphate + L-glutamate + 2 ADP + phosphate + 2 H(+) [RHEA:18633]
  L-glutamine + H2O = L-glutamate + NH4(+) [RHEA:15889]
Step 1 of 3: carbamoyl-phosphate synthase (glutamine-hydrolyzing) (EC 6.3.5.5); carbamoyl-phosphate synthase (ammonia) (EC 6.3.4.16). Genes: carB (ISM_01525, A3SHU7)
  hydrogencarbonate + L-glutamine + 2 ATP + H2O = carbamoyl phosphate + L-glutamate + 2 ADP + phosphate + 2 H(+) [RHEA:18633]
  hydrogencarbonate + NH4(+) + 2 ATP = carbamoyl phosphate + 2 ADP + phosphate + 2 H(+) [RHEA:18029]
Step 2 of 3: aspartate carbamoyltransferase (EC 2.1.3.2). Genes: pyrB (ISM_09731, A3SQI4)
  carbamoyl phosphate + L-aspartate = N-carbamoyl-L-aspartate + phosphate + H(+) [RHEA:20013]
Step 3 of 3: dihydroorotase (EC 3.5.2.3). Genes: pyrC (ISM_15785, A3SPF1)
  (S)-dihydroorotate + H2O = N-carbamoyl-L-aspartate + H(+) [RHEA:24296]

Sub-pathway: orotate from (S)-dihydroorotate (quinone route)
Step 1 of 1: dihydroorotate dehydrogenase (quinone) (EC 1.3.5.2). Genes: ISM_01980 (A3SI38)
  (S)-dihydroorotate + a quinone = orotate + a quinol [RHEA:30187]

Sub-pathway: UMP from orotate
Step 1 of 2: orotate phosphoribosyltransferase (EC 2.4.2.10). Genes: pyrE (ISM_15795, A3SPF3)
  orotidine 5'-phosphate + diphosphate = orotate + 5-phospho-alpha-D-ribose 1-diphosphate [RHEA:10380]
Step 2 of 2: orotidine-5'-phosphate decarboxylase (EC 4.1.1.23). Genes: pyrF (ISM_07170, A3SL26)
  orotidine 5'-phosphate + H(+) = UMP + CO2 [RHEA:11596]
